# Bacterial secretion system - Candidatus Nitrosopelagicus brevis
KEGG pathway nbv03070
Organism: Candidatus Nitrosopelagicus brevis (Prokaryotes > Archaea > Nitrososphaerota > Nitrosopelagicus)
Derived from the reference map by orthology, which does not show that the pathway is active here.
Class: Environmental Information Processing > Membrane transport

[Genes]
- secY (T478_1113): preprotein translocase, SecY subunit [K03076]
- ftsY (T478_1119): signal recognition particle-docking protein FtsY [K03110]
- T478_0394: signal peptide-binding domain protein [K03106; EC 3.6.5.4]
- T478_0673: MttA family protein [K03116]
- T478_1065: MttA family protein [K03116]
- tatC (T478_0675): twin arginine-targeting protein translocase TatC [K03118]
